Complex: Predicted complex CFAP184-CFAP263-ETAA1-HAP1 and others
Organism: Homo sapiens
Complex Portal accession: CPX-13989

Components:
- HAP1 (Huntingtin-associated protein 1, UniProt P54257)
- CFAP184 (Cilia- and flagella-associated protein 184, UniProt Q2M329)
- CFAP263 (Cilia- and flagella-associated protein 263, UniProt Q9H0I3)
- ETAA1 (Ewing's tumor-associated antigen 1, UniProt Q9NY74)
- SMG5 (Nonsense-mediated mRNA decay factor SMG5, UniProt Q9UPR3)

hu.MAP: huMAP3_10562.1
Evidence: machine learning method evidence used in automatic assertion (ECO:0008004)